Organism: Triticum turgidum
Source: MapMan bin assignment (PLAZA 5.0)

Genes assigned to this bin (6):
TRITD3Av1G231440 TRITD3Bv1G218330 TRITD6Av1G225830 TRITD6Bv1G226380 TRITD7Av1G238970 TRITD7Bv1G188090

MapMan bin: Protein homeostasis > proteolysis > metallopeptidase activities > M3-class metalloprotease
Identifier: 19.4.5.1
Parent bin: Protein homeostasis > proteolysis > metallopeptidase activities
